L-threonine biosynthesis in Vibrio proteolyticus NBRC 13287

Class: Amino-acid biosynthesis. Proteins placed by automatic annotation (unreviewed entries).

Sub-pathway: L-threonine from L-aspartate
Step 1 of 5: aspartate kinase (EC 2.7.2.4). Genes: ask (VPR01S_36_00020, U3A862), lysC (VPR01S_20_00930, U3BQX5)
  L-aspartate + ATP = 4-phospho-L-aspartate + ADP [RHEA:23776]
Step 1 of 5: aspartate kinase (EC 2.7.2.4); homoserine dehydrogenase (EC 1.1.1.3). Genes: metL (VPR01S_04_01700, U2ZYP7), thrA (VPR01S_09_00730, U3BD68)
  L-aspartate + ATP = 4-phospho-L-aspartate + ADP [RHEA:23776]
  L-homoserine + NAD(+) = L-aspartate 4-semialdehyde + NADH + H(+) [RHEA:15757]
  L-homoserine + NADP(+) = L-aspartate 4-semialdehyde + NADPH + H(+) [RHEA:15761]
Step 2 of 5: aspartate-semialdehyde dehydrogenase (EC 1.2.1.11). Genes: asd (VPR01S_02_01210, U2ZWS3), asd (VPR01S_03_02250, U2ZY33)
  L-aspartate 4-semialdehyde + phosphate + NADP(+) = 4-phospho-L-aspartate + NADPH + H(+) [RHEA:24284]
Step 4 of 5: homoserine kinase (EC 2.7.1.39). Genes: thrB (VPR01S_09_00720, U3BM56)
  L-homoserine + ATP = O-phospho-L-homoserine + ADP + H(+) [RHEA:13985]
Step 5 of 5: threonine synthase (EC 4.2.3.1). Genes: thrC (VPR01S_09_00710, U3A2X4)
  O-phospho-L-homoserine + H2O = L-threonine + phosphate [RHEA:10840]
